Organism: Defluviicoccus vanus Ben 114, genome GCF_014672695.1 (Alphaproteobacteria); 11 of 15 orthologous groups of one pathway present.

- NuoD, NADH:ubiquinone oxidoreductase 49 kD subunit (chain D) (COG0649; EC 7.1.1.2): HQ394_RS16535 (WP_190261133.1, 392 aa)
- NuoA, NADH:ubiquinone oxidoreductase subunit 3 (chain A) (COG0838; EC 7.1.1.2): HQ394_RS16520 (WP_223291664.1, 121 aa)
- NuoJ, NADH:ubiquinone oxidoreductase subunit 6 (chain J) (COG0839; EC 7.1.1.2): HQ394_RS16560 (WP_190261138.1, 204 aa)
- NuoC, NADH:ubiquinone oxidoreductase 27 kD subunit (chain C) (COG0852; EC 7.1.1.2): HQ394_RS16530 (WP_190263364.1, 202 aa)
- NuoN, NADH:ubiquinone oxidoreductase subunit 2 (chain N) (COG1007; EC 7.1.1.2): HQ394_RS16580 (WP_223291665.1, 493 aa)
- NuoM, NADH:ubiquinone oxidoreductase subunit 4 (chain M) (COG1008; EC 7.1.1.2): HQ394_RS16575 (WP_190261140.1, 504 aa)
- NuoL, Membrane H+-translocase/NADH:ubiquinone oxidoreductase subunit 5 (chain L)/Multisubunit Na+/H+ antiporter, MnhA subunit (COG1009; EC 7.1.1.2): HQ394_RS16570 (WP_190261139.1, 652 aa)
- NuoG, NADH dehydrogenase/NADH:ubiquinone oxidoreductase 75 kD subunit (chain G) (COG1034; EC 7.1.1.2): HQ394_RS16545 (WP_190261135.1, 690 aa)
- NuoI, Formate hydrogenlyase subunit 6/NADH:ubiquinone oxidoreductase 23 kD subunit (chain I) (COG1143; EC 7.1.1.2): HQ394_RS16555 (WP_190261137.1, 158 aa)
- NuoF, NADH:ubiquinone oxidoreductase, NADH-binding 51 kD subunit (chain F) (COG1894; EC 7.1.1.2): HQ394_RS16540 (WP_223292127.1, 429 aa)
- NDUFA12, NADH:ubiquinone oxidoreductase NDUFA12 subunit (Leigh syndrome) (COG3761): HQ394_RS01445 (WP_190261715.1, 119 aa)
Not found in this genome: NuoB (COG0377), NuoK (COG0713), NuoH (COG1005), NuoE (COG1905)

Pathway or system: NADH dehydrogenase.
